Organism: Vallitalea pronyensis. Proteins placed by automatic annotation (unreviewed entries).

Member: thymidylate synthase (EC 2.1.1.45). Genes: thyA (HZI73_21065, A0A8J8SII6)
  dUMP + (6R)-5,10-methylene-5,6,7,8-tetrahydrofolate = 7,8-dihydrofolate + dTMP [RHEA:12104]

Pathway: dTTP biosynthesis (pyrimidine metabolism) in Vallitalea pronyensis.
